7,8-dihydroneopterin triphosphate biosynthesis in Thermogutta terrifontis

Class: Cofactor biosynthesis. Proteins placed by automatic annotation (unreviewed entries).

Sub-pathway: 7,8-dihydroneopterin triphosphate from GTP
Step 1 of 1: GTP cyclohydrolase I (EC 3.5.4.16). Genes: folE (THTE_2018, A0A286RF81)
  GTP + H2O = 7,8-dihydroneopterin 3'-triphosphate + formate + H(+) [RHEA:17473]
